A KEGG organism pathway
Organism: Petrocella atlantisensis (Prokaryotes > Bacteria > Clostridia > Petrocella)
The steps and any description are KEGG's general ones. This genome's genes are matched to them by orthology.

Reaction sequence 1
1) 5-Phospho-alpha-D-ribose 1-diphosphate + L-Glutamine => 5-Phosphoribosylamine. 5-Phosphoribosylamine + Diphosphate + L-Glutamate <=> L-Glutamine + 5-Phospho-alpha-D-ribose 1-diphosphate + H2O (R01072, EC 2.4.2.14). Catalysed by amidophosphoribosyltransferase: purF (PATL70BA_0593).
2) 5-Phosphoribosylamine => 5'-Phosphoribosylglycinamide. ATP + 5-Phosphoribosylamine + Glycine <=> ADP + Orthophosphate + 5'-Phosphoribosylglycinamide (R04144, EC 6.3.4.13). Catalysed by phosphoribosylamine---glycine ligase: purD (PATL70BA_0590).
3) 5'-Phosphoribosylglycinamide => 5'-Phosphoribosyl-N-formylglycinamide. 10-Formyltetrahydrofolate + 5'-Phosphoribosylglycinamide <=> Tetrahydrofolate + 5'-Phosphoribosyl-N-formylglycinamide (R04325, EC 2.1.2.2). Catalysed by phosphoribosylglycinamide formyltransferase 1: purN (PATL70BA_0591).
4) 5'-Phosphoribosyl-N-formylglycinamide => 2-(Formamido)-N1-(5'-phosphoribosyl)acetamidine. ATP + 5'-Phosphoribosyl-N-formylglycinamide + L-Glutamine + H2O <=> ADP + Orthophosphate + 2-(Formamido)-N1-(5'-phosphoribosyl)acetamidine + L-Glutamate (R04463, EC 6.3.5.3). Catalysed by phosphoribosylformylglycinamidine synthase: PATL70BA_0647.
5) 2-(Formamido)-N1-(5'-phosphoribosyl)acetamidine => Aminoimidazole ribotide. ATP + 2-(Formamido)-N1-(5'-phosphoribosyl)acetamidine <=> ADP + Orthophosphate + Aminoimidazole ribotide (R04208, EC 6.3.3.1). Catalysed by phosphoribosylformylglycinamidine cyclo-ligase: purM (PATL70BA_0592).
6) Aminoimidazole ribotide => 5-Carboxyamino-1-(5-phospho-D-ribosyl)imidazole. ATP + Aminoimidazole ribotide + HCO3- <=> ADP + Orthophosphate + 5-Carboxyamino-1-(5-phospho-D-ribosyl)imidazole (R07404, EC 6.3.4.18). Catalysed by 5-(carboxyamino)imidazole ribonucleotide synthase: purK (PATL70BA_0596).
7) 5-Carboxyamino-1-(5-phospho-D-ribosyl)imidazole <=> 1-(5-Phospho-D-ribosyl)-5-amino-4-imidazolecarboxylate (R07405, EC 5.4.99.18). Catalysed by 5-(carboxyamino)imidazole ribonucleotide mutase: purE (PATL70BA_0595).
8) 1-(5-Phospho-D-ribosyl)-5-amino-4-imidazolecarboxylate <=> 1-(5'-Phosphoribosyl)-5-amino-4-(N-succinocarboxamide)-imidazole. ATP + 1-(5-Phospho-D-ribosyl)-5-amino-4-imidazolecarboxylate + L-Aspartate <=> ADP + Orthophosphate + 1-(5'-Phosphoribosyl)-5-amino-4-(N-succinocarboxamide)-imidazole (R04591, EC 6.3.2.6). Catalysed by phosphoribosylaminoimidazole-succinocarboxamide synthase: purC (PATL70BA_0594).
9) 1-(5'-Phosphoribosyl)-5-amino-4-(N-succinocarboxamide)-imidazole <=> 1-(5'-Phosphoribosyl)-5-amino-4-imidazolecarboxamide. 1-(5'-Phosphoribosyl)-5-amino-4-(N-succinocarboxamide)-imidazole <=> Fumarate + 1-(5'-Phosphoribosyl)-5-amino-4-imidazolecarboxamide (R04559, EC 4.3.2.2). Catalysed by adenylosuccinate lyase: PATL70BA_0402.
10) 1-(5'-Phosphoribosyl)-5-amino-4-imidazolecarboxamide => 1-(5'-Phosphoribosyl)-5-formamido-4-imidazolecarboxamide. 10-Formyltetrahydrofolate + 1-(5'-Phosphoribosyl)-5-amino-4-imidazolecarboxamide <=> Tetrahydrofolate + 1-(5'-Phosphoribosyl)-5-formamido-4-imidazolecarboxamide (R04560, EC 2.1.2.3). Catalysed by phosphoribosylaminoimidazolecarboxamide formyltransferase / IMP cyclohydrolase: purH (PATL70BA_0639).
11) 1-(5'-Phosphoribosyl)-5-formamido-4-imidazolecarboxamide <=> IMP. IMP + H2O <=> 1-(5'-Phosphoribosyl)-5-formamido-4-imidazolecarboxamide (R01127, EC 3.5.4.10). Catalysed by phosphoribosylaminoimidazolecarboxamide formyltransferase / IMP cyclohydrolase: purH.

Reaction sequence 2
1) IMP => Xanthosine 5'-phosphate. IMP + NAD+ + H2O <=> Xanthosine 5'-phosphate + NADH + H+ (R01130, EC 1.1.1.205). Catalysed by IMP dehydrogenase: guaB (PATL70BA_0916).
2) Xanthosine 5'-phosphate => GMP. ATP + Xanthosine 5'-phosphate + Ammonia <=> AMP + Diphosphate + GMP (R01230, EC 6.3.5.2). Catalysed by GMP synthase (glutamine-hydrolysing): guaA (PATL70BA_2826). Alternatively: ATP + Xanthosine 5'-phosphate + L-Glutamine + H2O <=> AMP + Diphosphate + GMP + L-Glutamate (R01231, EC 6.3.5.2). Catalysed by GMP synthase (glutamine-hydrolysing): guaA.
3) GMP <=> GDP. ATP + GMP <=> ADP + GDP (R00332, EC 2.7.4.8). Catalysed by guanylate kinase: gmk (PATL70BA_0023).
4) GDP <=> GTP. ATP + GDP <=> ADP + GTP (R00330, EC 2.7.4.6). Catalysed by nucleoside-diphosphate kinase: PATL70BA_3177.

Reaction sequence 3
1) IMP => N6-(1,2-Dicarboxyethyl)-AMP. GTP + IMP + L-Aspartate <=> GDP + Orthophosphate + N6-(1,2-Dicarboxyethyl)-AMP (R01135, EC 6.3.4.4). Catalysed by adenylosuccinate synthase: purA (PATL70BA_2195).
2) N6-(1,2-Dicarboxyethyl)-AMP => AMP. N6-(1,2-Dicarboxyethyl)-AMP <=> Fumarate + AMP (R01083, EC 4.3.2.2). Catalysed by adenylosuccinate lyase: PATL70BA_0402.
3) AMP <=> ADP. ATP + AMP <=> 2 ADP (R00127, EC 2.7.4.3). Catalysed by adenylate kinase: adk (PATL70BA_2692).
4) ADP <=> ATP. ATP + NDP <=> ADP + Nucleoside triphosphate (R00331, EC 2.7.4.6). Catalysed by nucleoside-diphosphate kinase: PATL70BA_3177.

Reaction sequence 4 (genes listed for only part of it)
1) AMP => IMP. Reaction R00181. No gene is listed for this step.
2) IMP => Inosine. IMP + H2O <=> Inosine + Orthophosphate (R01126, EC 3.1.3.5). Catalysed by 2',3'-cyclic-nucleotide 2'-phosphodiesterase / 3'-nucleotidase / 5'-nucleotidase: yfkN (PATL70BA_2717); 5'-nucleotidase / UDP-sugar diphosphatase: PATL70BA_2337.
3) From the substrate of step 1: AMP => Adenosine. AMP + H2O <=> Adenosine + Orthophosphate (R00183, EC 3.1.3.5). Catalysed by 2',3'-cyclic-nucleotide 2'-phosphodiesterase / 3'-nucleotidase / 5'-nucleotidase: yfkN; 5'-nucleotidase / UDP-sugar diphosphatase: PATL70BA_2337.
4) Adenosine => Inosine. Adenosine + H2O <=> Inosine + Ammonia (R01560, EC 3.5.4.4). Catalysed by purine-nucleoside/S-methyl-5'-thioadenosine phosphorylase / adenosine deaminase: PATL70BA_0070.
5) Inosine <=> Hypoxanthine. Inosine + Orthophosphate <=> Hypoxanthine + alpha-D-Ribose 1-phosphate (R01863, EC 2.4.2.1). Catalysed by purine-nucleoside phosphorylase: deoD (PATL70BA_0915); purine-nucleoside/S-methyl-5'-thioadenosine phosphorylase / adenosine deaminase: PATL70BA_0070.
6) Hypoxanthine => Xanthine. Reaction R01768 or R01769. No gene is listed for this step.
7) Xanthine => Urate. Reaction R02103 or R02107. No gene is listed for this step.

Reaction sequence 5 (genes listed for only part of it)
1) GMP => Guanosine. GMP + H2O <=> Guanosine + Orthophosphate (R01227, EC 3.1.3.5). Catalysed by 2',3'-cyclic-nucleotide 2'-phosphodiesterase / 3'-nucleotidase / 5'-nucleotidase: yfkN; 5'-nucleotidase / UDP-sugar diphosphatase: PATL70BA_2337.
2) Guanosine <=> Guanine. Guanosine + Orthophosphate <=> Guanine + alpha-D-Ribose 1-phosphate (R02147, EC 2.4.2.1). Catalysed by purine-nucleoside phosphorylase: deoD; purine-nucleoside/S-methyl-5'-thioadenosine phosphorylase / adenosine deaminase: PATL70BA_0070.
3) Guanine => Xanthine. Reaction R01676. No gene is listed for this step.
4) Xanthine => Urate. Reaction R02103 or R02107. No gene is listed for this step.

Further reactions
- D-Ribose 5-phosphate => 5-Phospho-alpha-D-ribose 1-diphosphate. ATP + D-Ribose 5-phosphate <=> AMP + 5-Phospho-alpha-D-ribose 1-diphosphate (R01049, EC 2.7.6.1). Catalysed by ribose-phosphate pyrophosphokinase: prs (PATL70BA_1681).
- 1-(5'-Phosphoribosyl)-5-amino-4-imidazolecarboxamide <=> 5-Amino-4-imidazolecarboxyamide. 1-(5'-Phosphoribosyl)-5-amino-4-imidazolecarboxamide + Diphosphate <=> 5-Amino-4-imidazolecarboxyamide + 5-Phospho-alpha-D-ribose 1-diphosphate (R04378, EC 2.4.2.7). Catalysed by adenine phosphoribosyltransferase: apt (PATL70BA_3017).
- Adenine => Hypoxanthine. Adenine + H2O <=> Hypoxanthine + Ammonia (R01244, EC 3.5.4.2). Catalysed by adenine deaminase: ade (PATL70BA_2730).
- Hypoxanthine => IMP. IMP + Diphosphate <=> Hypoxanthine + 5-Phospho-alpha-D-ribose 1-diphosphate (R01132, EC 2.4.2.8). Catalysed by hypoxanthine phosphoribosyltransferase: hprT (PATL70BA_2212).
- Adenine <=> Deoxyadenosine. Deoxyadenosine + Orthophosphate <=> Adenine + 2-Deoxy-D-ribose 1-phosphate (R02557, EC 2.4.2.1). Catalysed by purine-nucleoside phosphorylase: deoD.
- dAMP <=> dADP. ATP + dAMP <=> ADP + dADP (R01547, EC 2.7.4.3). Catalysed by adenylate kinase: adk.
- dADP <=> dATP. ATP + dADP <=> ADP + dATP (R01137, EC 2.7.4.6). Catalysed by nucleoside-diphosphate kinase: PATL70BA_3177.
- dAMP <=> Deoxyadenosine. dAMP + H2O <=> Deoxyadenosine + Orthophosphate (R02088, EC 3.1.3.5). Catalysed by 2',3'-cyclic-nucleotide 2'-phosphodiesterase / 3'-nucleotidase / 5'-nucleotidase: yfkN; 5'-nucleotidase / UDP-sugar diphosphatase: PATL70BA_2337.
- Deoxyinosine <=> Hypoxanthine. Deoxyinosine + Orthophosphate <=> Hypoxanthine + 2-Deoxy-D-ribose 1-phosphate (R02748, EC 2.4.2.1). Catalysed by purine-nucleoside phosphorylase: deoD.
- AMP <=> Adenine. AMP + Diphosphate <=> Adenine + 5-Phospho-alpha-D-ribose 1-diphosphate (R00190, EC 2.4.2.7). Catalysed by adenine phosphoribosyltransferase: apt.
- Adenosine <=> Adenine. Adenosine + Orthophosphate <=> Adenine + alpha-D-Ribose 1-phosphate (R01561, EC 2.4.2.1). Catalysed by purine-nucleoside phosphorylase: deoD; purine-nucleoside/S-methyl-5'-thioadenosine phosphorylase / adenosine deaminase: PATL70BA_0070.
- Xanthine => Xanthosine 5'-phosphate. Xanthosine 5'-phosphate + Diphosphate <=> Xanthine + 5-Phospho-alpha-D-ribose 1-diphosphate (R02142, EC 2.4.2.22, 2.4.2.8). Catalysed by hypoxanthine phosphoribosyltransferase: hprT; xanthine phosphoribosyltransferase: xpt (PATL70BA_3178).
- Xanthosine 5'-phosphate => Xanthosine. Xanthosine 5'-phosphate + H2O <=> Xanthosine + Orthophosphate (R02719, EC 3.1.3.5). Catalysed by 2',3'-cyclic-nucleotide 2'-phosphodiesterase / 3'-nucleotidase / 5'-nucleotidase: yfkN; 5'-nucleotidase / UDP-sugar diphosphatase: PATL70BA_2337.
- Xanthosine <=> Xanthine. Xanthosine + Orthophosphate <=> Xanthine + alpha-D-Ribose 1-phosphate (R02297, EC 2.4.2.1). Catalysed by purine-nucleoside phosphorylase: deoD.
- Carbamoyl phosphate => HCO3- + Ammonia. ATP + Ammonia + HCO3- <=> ADP + Carbamoyl phosphate + H2O (R00150, EC 2.7.2.2). Catalysed by carbamate kinase: yahI (PATL70BA_2735).
- ATP => AMP. ATP + H2O <=> AMP + Diphosphate (R00087, EC 3.6.1.9). Catalysed by nucleoside triphosphate diphosphatase: PATL70BA_2207.
- ATP => 3',5'-Cyclic AMP. ATP <=> 3',5'-Cyclic AMP + Diphosphate (R00089, EC 4.6.1.1). Catalysed by adenylate cyclase: PATL70BA_1492.
- ATP => dATP. ATP + Formate <=> dATP + CO2 + H2O (R11634, EC 1.1.98.6). Catalysed by ribonucleoside-triphosphate reductase (formate): PATL70BA_0603.
- Guanine => GMP. GMP + Diphosphate <=> Guanine + 5-Phospho-alpha-D-ribose 1-diphosphate (R01229, EC 2.4.2.22, 2.4.2.8). Catalysed by hypoxanthine phosphoribosyltransferase: hprT; xanthine phosphoribosyltransferase: xpt.
- dGDP <=> dGTP. ATP + dGDP <=> ADP + dGTP (R01857, EC 2.7.4.6). Catalysed by nucleoside-diphosphate kinase: PATL70BA_3177.
- dGTP => dGMP. dGTP + H2O <=> dGMP + Diphosphate (R01855, EC 3.6.1.-). Catalysed by XTP/dITP diphosphohydrolase: rdgB (PATL70BA_1495).
- dGMP <=> Deoxyguanosine. dGMP + H2O <=> Deoxyguanosine + Orthophosphate (R01968, EC 3.1.3.5). Catalysed by 2',3'-cyclic-nucleotide 2'-phosphodiesterase / 3'-nucleotidase / 5'-nucleotidase: yfkN; 5'-nucleotidase / UDP-sugar diphosphatase: PATL70BA_2337.
- dGMP <=> dGDP. ATP + dGMP <=> ADP + dGDP (R02090, EC 2.7.4.8). Catalysed by guanylate kinase: gmk.
- N6-Succino-2-amino-2'-deoxyadenylate => dZMP. N6-Succino-2-amino-2'-deoxyadenylate <=> dZMP + Fumarate (R12851, EC 4.3.2.2). Catalysed by adenylosuccinate lyase: PATL70BA_0402.
- dZMP => dZDP. dZMP + ATP <=> dZDP + ADP (R12852, EC 2.7.4.8). Catalysed by guanylate kinase: gmk.
- dZDP => dZTP. dZDP + ATP <=> dZTP + ADP (R12853, EC 2.7.4.6). Catalysed by nucleoside-diphosphate kinase: PATL70BA_3177.
- Deoxyguanosine <=> Guanine. Deoxyguanosine + Orthophosphate <=> Guanine + 2-Deoxy-D-ribose 1-phosphate (R01969, EC 2.4.2.1). Catalysed by purine-nucleoside phosphorylase: deoD.
- dGTP => Deoxyguanosine. dGTP + H2O <=> Deoxyguanosine + Triphosphate (R01856, EC 3.1.5.1). Catalysed by dGTPase: PATL70BA_3114.
- GTP => GMP. GTP + H2O <=> GMP + Diphosphate (R00426, EC 3.6.1.9). Catalysed by nucleoside triphosphate diphosphatase: PATL70BA_2207.
- GTP => Guanosine 3'-diphosphate 5'-triphosphate. ATP + GTP <=> AMP + Guanosine 3'-diphosphate 5'-triphosphate (R00429, EC 2.7.6.5). Catalysed by GTP diphosphokinase / guanosine-3',5'-bis(diphosphate) 3'-diphosphatase: rsh (PATL70BA_3018); GTP pyrophosphokinase: PATL70BA_0017, ywaC (PATL70BA_0644), ywaC (PATL70BA_1132).
- Guanosine 3'-diphosphate 5'-triphosphate <=> Guanosine 3',5'-bis(diphosphate). Guanosine 3'-diphosphate 5'-triphosphate + H2O <=> Guanosine 3',5'-bis(diphosphate) + Orthophosphate (R03409, EC 3.6.1.11, 3.6.1.40). Catalysed by exopolyphosphatase / guanosine-5'-triphosphate,3'-diphosphate pyrophosphatase: PATL70BA_1042.
- Guanosine 3',5'-bis(diphosphate) <=> GDP. Guanosine 3',5'-bis(diphosphate) + H2O <=> GDP + Diphosphate (R00336, EC 3.1.7.2). Catalysed by GTP diphosphokinase / guanosine-3',5'-bis(diphosphate) 3'-diphosphatase: rsh; guanosine-3',5'-bis(diphosphate) 3'-pyrophosphohydrolase: PATL70BA_0796.
- GTP => 3',5'-Cyclic GMP. GTP <=> 3',5'-Cyclic GMP + Diphosphate (R00434, EC 4.6.1.1). Catalysed by adenylate cyclase: PATL70BA_1492.
- GTP => dGTP. GTP + Formate <=> dGTP + CO2 + H2O (R11633, EC 1.1.98.6). Catalysed by ribonucleoside-triphosphate reductase (formate): PATL70BA_0603.
- IDP <=> ITP. ATP + IDP <=> ADP + ITP (R00722, EC 2.7.4.6). Catalysed by nucleoside-diphosphate kinase: PATL70BA_3177.
- ITP => IMP. ITP + H2O <=> IMP + Diphosphate (R00720, EC 3.6.1.66). Catalysed by XTP/dITP diphosphohydrolase: rdgB; nucleoside triphosphate diphosphatase: PATL70BA_2207.
- ADP-ribose => D-Ribose 5-phosphate. ADP-ribose + H2O <=> AMP + D-Ribose 5-phosphate (R01054, EC 3.6.1.13, 3.6.1.-). Catalysed by ADP-ribose diphosphatase: act (PATL70BA_0400).
- alpha-D-Ribose 1-phosphate <=> D-Ribose 5-phosphate (R01057, EC 5.4.2.2). Catalysed by phosphoglucomutase: pgcA (PATL70BA_1642), pgcA (PATL70BA_2235).
- XTP => Xanthosine 5'-phosphate. XTP + H2O <=> Xanthosine 5'-phosphate + Diphosphate (R02720, EC 3.6.1.66). Catalysed by XTP/dITP diphosphohydrolase: rdgB.
- dIDP <=> dITP. ATP + dIDP <=> ADP + dITP (R03530, EC 2.7.4.6). Catalysed by nucleoside-diphosphate kinase: PATL70BA_3177.
- dITP => 2'-Deoxyinosine 5'-phosphate. dITP + H2O <=> 2'-Deoxyinosine 5'-phosphate + Diphosphate (R03531, EC 3.6.1.66). Catalysed by XTP/dITP diphosphohydrolase: rdgB.
- 2',3'-Cyclic AMP => 3'-AMP. 2',3'-Cyclic AMP + H2O <=> 3'-AMP (R03537, EC 3.1.4.16). Catalysed by 2',3'-cyclic-nucleotide 2'-phosphodiesterase / 3'-nucleotidase / 5'-nucleotidase: yfkN.
- 3'-AMP => Adenosine. 3'-AMP + H2O <=> Adenosine + Orthophosphate (R01562, EC 3.1.3.6). Catalysed by 2',3'-cyclic-nucleotide 2'-phosphodiesterase / 3'-nucleotidase / 5'-nucleotidase: yfkN.
- 2',3'-Cyclic GMP => Guanosine 3'-phosphate. 2',3'-Cyclic GMP + H2O <=> Guanosine 3'-phosphate (R05135, EC 3.1.4.16). Catalysed by 2',3'-cyclic-nucleotide 2'-phosphodiesterase / 3'-nucleotidase / 5'-nucleotidase: yfkN.
- Guanosine 3'-phosphate => Guanosine. Guanosine 3'-phosphate + H2O <=> Guanosine + Orthophosphate (R02148, EC 3.1.3.6). Catalysed by 2',3'-cyclic-nucleotide 2'-phosphodiesterase / 3'-nucleotidase / 5'-nucleotidase: yfkN.

This pathway is Purine metabolism - Petrocella atlantisensis.
KEGG pathway cbar00230
Class: Metabolism > Nucleotide metabolism

Modules complete in this genome
- De novo purine biosynthesis, PRPP + glutamine => IMP (M00048)
- Adenine ribonucleotide biosynthesis, IMP => ADP,ATP (M00049)
- Guanine ribonucleotide biosynthesis, IMP => GDP,GTP (M00050)
- PRPP biosynthesis, ribose-5P => PRPP (M00005)
